Organism: Rhinopithecus roxellana. Proteins placed by automatic annotation (unreviewed entries).

Sub-pathway: L-glutamate from L-proline
Step 2 of 2: L-glutamate gamma-semialdehyde dehydrogenase (EC 1.2.1.88). Genes: ALDH4A1 (A0A2K6R9Y9)
  L-glutamate 5-semialdehyde + NAD(+) + H2O = L-glutamate + NADH + 2 H(+) [RHEA:30235]

Pathway: L-proline degradation into L-glutamate (amino-acid degradation) in Rhinopithecus roxellana.
